Aminoacyl-tRNA biosynthesis - Sulfitobacter dubius
KEGG pathway sdub00970
Organism: Sulfitobacter dubius (Prokaryotes > Bacteria > Alphaproteobacteria > Sulfitobacter)
Derived from the reference map by orthology, which does not show that the pathway is active here.
Only part of this genome's gene assignments is listed here.
Class: Genetic Information Processing > Translation

Reactions:
L-Tyrosine => L-Tyrosyl-tRNA(Tyr). ATP + L-Tyrosine + tRNA(Tyr) <=> AMP + Diphosphate + L-Tyrosyl-tRNA(Tyr) (R02918, EC 6.1.1.1). Catalysed by tyrosyl-tRNA synthetase: tyrS (R1T39_02590).
L-Alanine => L-Alanyl-tRNA. ATP + L-Alanine + tRNA(Ala) <=> AMP + Diphosphate + L-Alanyl-tRNA (R03038, EC 6.1.1.7). Catalysed by alanyl-tRNA synthetase: alaS (R1T39_03645).
L-Arginine => L-Arginyl-tRNA(Arg). ATP + L-Arginine + tRNA(Arg) <=> AMP + Diphosphate + L-Arginyl-tRNA(Arg) (R03646, EC 6.1.1.19). Catalysed by arginyl-tRNA synthetase: argS (R1T39_02495).
L-Asparaginyl-tRNA(Asn) => L-Aspartyl-tRNA(Asn). L-Asparaginyl-tRNA(Asn) + L-Glutamate + Orthophosphate + ADP <=> L-Aspartyl-tRNA(Asn) + L-Glutamine + ATP + H2O (R04212, EC 6.3.5.6). Catalysed by aspartyl-tRNA(Asn)/glutamyl-tRNA(Gln) amidotransferase subunit A: R1T39_04535; aspartyl-tRNA(Asn)/glutamyl-tRNA(Gln) amidotransferase subunit B: gatB (R1T39_05615); aspartyl-tRNA(Asn)/glutamyl-tRNA(Gln) amidotransferase subunit C: gatC (R1T39_06810).
L-Cysteine => L-Cysteinyl-tRNA(Cys). ATP + L-Cysteine + tRNA(Cys) <=> AMP + Diphosphate + L-Cysteinyl-tRNA(Cys) (R03650, EC 6.1.1.16). Catalysed by cysteinyl-tRNA synthetase: cysS (R1T39_02415).
Glutaminyl-tRNA => L-Glutamyl-tRNA(Gln). Glutaminyl-tRNA + L-Glutamate + Orthophosphate + ADP <=> L-Glutamyl-tRNA(Gln) + L-Glutamine + ATP + H2O (R03905, EC 6.3.5.7). Catalysed by aspartyl-tRNA(Asn)/glutamyl-tRNA(Gln) amidotransferase subunit A: R1T39_04535; aspartyl-tRNA(Asn)/glutamyl-tRNA(Gln) amidotransferase subunit B: gatB; aspartyl-tRNA(Asn)/glutamyl-tRNA(Gln) amidotransferase subunit C: gatC.
Glycine => Glycyl-tRNA(Gly). ATP + Glycine + tRNA(Gly) <=> AMP + Diphosphate + Glycyl-tRNA(Gly) (R03654, EC 6.1.1.14). Catalysed by glycyl-tRNA synthetase beta chain: glyS (R1T39_05925).
L-Histidine => L-Histidyl-tRNA(His). ATP + L-Histidine + tRNA(His) <=> AMP + Diphosphate + L-Histidyl-tRNA(His) (R03655, EC 6.1.1.21). Catalysed by histidyl-tRNA synthetase: hisS (R1T39_13820).
L-Isoleucine => L-Isoleucyl-tRNA(Ile). ATP + L-Isoleucine + tRNA(Ile) <=> AMP + Diphosphate + L-Isoleucyl-tRNA(Ile) (R03656, EC 6.1.1.5). Catalysed by isoleucyl-tRNA synthetase: ileS (R1T39_15720).
L-Leucine => L-Leucyl-tRNA. ATP + L-Leucine + tRNA(Leu) <=> AMP + Diphosphate + L-Leucyl-tRNA (R03657, EC 6.1.1.4). Catalysed by leucyl-tRNA synthetase: leuS (R1T39_12245).
L-Lysine => L-Lysyl-tRNA. ATP + L-Lysine + tRNA(Lys) <=> AMP + Diphosphate + L-Lysyl-tRNA (R03658, EC 6.1.1.6). Catalysed by lysyl-tRNA synthetase, class I: R1T39_13100.
L-Methionine => L-Methionyl-tRNA. ATP + L-Methionine + tRNA(Met) <=> AMP + Diphosphate + L-Methionyl-tRNA (R03659, EC 6.1.1.10). Catalysed by methionyl-tRNA synthetase: metG (R1T39_00245).
L-Methionyl-tRNA + 10-Formyltetrahydrofolate <=> Tetrahydrofolate + N-Formylmethionyl-tRNA (R03940, EC 2.1.2.9). Catalysed by methionyl-tRNA formyltransferase: fmt (R1T39_09595).
L-Phenylalanine => L-Phenylalanyl-tRNA(Phe). ATP + L-Phenylalanine + tRNA(Phe) <=> AMP + Diphosphate + L-Phenylalanyl-tRNA(Phe) (R03660, EC 6.1.1.20). Catalysed by phenylalanyl-tRNA synthetase alpha chain: pheS (R1T39_09375); phenylalanyl-tRNA synthetase beta chain: pheT (R1T39_09365).
L-Serine => L-Seryl-tRNA(Ser). ATP + L-Serine + tRNA(Ser) <=> AMP + Diphosphate + L-Seryl-tRNA(Ser) (R03662, EC 6.1.1.11). Catalysed by seryl-tRNA synthetase: serS (R1T39_00925).
L-Threonine => L-Threonyl-tRNA(Thr). ATP + L-Threonine + tRNA(Thr) <=> AMP + Diphosphate + L-Threonyl-tRNA(Thr) (R03663, EC 6.1.1.3). Catalysed by threonyl-tRNA synthetase: thrS (R1T39_06455).
L-Tryptophan => L-Tryptophanyl-tRNA(Trp). ATP + L-Tryptophan + tRNA(Trp) <=> AMP + Diphosphate + L-Tryptophanyl-tRNA(Trp) (R03664, EC 6.1.1.2). Catalysed by tryptophanyl-tRNA synthetase: trpS (R1T39_12790).
L-Aspartate => L-Aspartyl-tRNA(Asp). tRNA(Asp) + L-Aspartate + ATP <=> L-Aspartyl-tRNA(Asp) + Diphosphate + AMP (R05577, EC 6.1.1.12). Catalysed by aspartyl-tRNA synthetase: aspS (R1T39_12725).
L-Glutamate => L-Glutamyl-tRNA(Glu). tRNA(Glu) + L-Glutamate + ATP <=> L-Glutamyl-tRNA(Glu) + Diphosphate + AMP (R05578, EC 6.1.1.17). Catalysed by glutamyl-tRNA synthetase: gltX (R1T39_02220), gltX (R1T39_12955).
L-Serine => L-Seryl-tRNA(Sec). ATP + L-Serine + tRNA(Sec) <=> AMP + Diphosphate + L-Seryl-tRNA(Sec) (R08218, EC 6.1.1.11). Catalysed by seryl-tRNA synthetase: serS.

Other genes on the map:
R1T39_07035: tRNA-Cys [K14222]
R1T39_15780: tRNA-Phe [K14231]
R1T39_08870: tRNA-Trp [K14235]
R1T39_00620: tRNA-Tyr [K14236]
